Organism: Beta vulgaris subsp. vulgaris
Source: MapMan bin assignment (MapMan store resource 534)

Genes assigned to this bin (1):
- bv2_029000_rnxf

MapMan bin: DNA damage response > homologous recombination repair (HR) > Smc5-Smc6 complex > NSE2-SMC5-SMC6 subcomplex > component SMC5
Identifier: 14.3.4.1.1
Parent bin: DNA damage response > homologous recombination repair (HR) > Smc5-Smc6 complex > NSE2-SMC5-SMC6 subcomplex
